Glycolate biosynthesis in Lampropedia hyalina DSM 16112

Class: Organic acid metabolism. Proteins placed by automatic annotation (unreviewed entries).

Sub-pathway: glycolate from 2-phosphoglycolate
Step 1 of 1: phosphoglycolate phosphatase (EC 3.1.3.18). Genes: SAMN02745117_02722 (A0A1M5F2A4)
  2-phosphoglycolate + H2O = glycolate + phosphate [RHEA:14369]
